# Non-homologous end-joining - Austrofundulus limnaeus (annual killifish)
KEGG pathway alim03450
Organism: Austrofundulus limnaeus (annual killifish) (Eukaryotes > Animals > Fishes > other Teleostei)
Projected from a reference pathway through KEGG orthologs, so not all of it need apply to this organism.
Class: Genetic Information Processing > Replication and repair

[Genes]
dntt (106527857): DNA nucleotidylexotransferase-like [K00977; EC 2.7.7.31]
poll (106518789): DNA polymerase lambda [K03512; EC 2.7.7.7, 4.2.99.-]
polm (106526381): DNA-directed DNA/RNA polymerase mu [K03513; EC 2.7.7.7]
fen1 (106530843): flap endonuclease 1 [K04799; EC 3.1.-.-]
zgc:110269 (106536586): probable flap endonuclease 1 homolog [K04799; EC 3.1.-.-]
prkdc (106517127): DNA-dependent protein kinase catalytic subunit-like [K06642; EC 2.7.11.1]
106535502: DNA-dependent protein kinase catalytic subunit-like [K06642; EC 2.7.11.1]
lig4 (106519157): DNA ligase 4 [K10777; EC 6.5.1.1]
mre11a (106515428): double-strand break repair protein MRE11A [K10865]
rad50 (106524942): DNA repair protein RAD50 [K10866; EC 3.6.-.-]
xrcc6 (106523691): X-ray repair cross-complementing protein 5-like [K10884]
106532596: X-ray repair cross-complementing protein 5-like [K10884]
xrcc5 (106523334): X-ray repair cross-complementing protein 5 isoform X1 [K10885]
xrcc4 (106517511): DNA repair protein XRCC4 [K10886]
xrcc4 (106526051): DNA repair protein XRCC4-like isoform X1 [K10886]
dclre1c (106535701): protein artemis [K10887; EC 3.1.-.-]
nhej1 (106527020): non-homologous end-joining factor 1 [K10980]
